Pyruvate metabolism in Mariniblastus fucicola FC18
Subsystem of EMBL GEMs Mariniblastus fucicola FC18, a genome-scale metabolic model of Mariniblastus fucicola FC18. It holds 8 reactions and 9 genes.
The model file names no subsystems; reactions are grouped by the subsystem or pathway that their identifiers have in BiGG, VMH, KEGG or MetaCyc, so a group may be only a fragment of its pathway.

1. Acetate kinase, EC 2.7.2.15
   Acetate + ATP <-> Acetyl phosphate + ADP  (cytosol)
   Genes: WP_075084574.1

2. Phosphotransacetylase, EC 2.3.1.8
   Acetyl-CoA + Phosphate <-> Acetyl phosphate + CoA  (cytosol)
   Genes: WP_075085938.1

3. Acetyl-CoA synthetase, EC 6.2.1.1
   Acetate + ATP + CoA -> Acetyl-CoA + AMP + Diphosphate  (cytosol)
   Genes: WP_075085427.1 or WP_084416939.1

4. Aldose reductase (acetol)
   Acetol + H+ + NADPH -> (S)-Propane-1,2-diol + NADP+  (cytosol)

5. Sodium transport out via ABC system, EC 3.6.3.15, 3.6.3.7
   ATP [cytosol] + H2O [cytosol] + Sodium [cytosol] -> ADP [cytosol] + H+ [cytosol] + Phosphate [cytosol] + Sodium [extracellular space]
   Genes: WP_075082085.1 and WP_075083366.1

6. Oxaloacetate decarboxylase, EC 4.1.1.3
   H+ + Oxaloacetate -> CO2 + Pyruvate  (cytosol)
   Genes: WP_075084444.1

7. Alcohol dehydrogenase  reverse rxn  acetaldehyde   ethanol, EC 1.1.1.71
   Acetaldehyde + H+ + NADH -> Ethanol + NAD+  (cytosol)
   Genes: WP_084417193.1

8. Alcohol dehydrogenase (ethanol), EC 1.1.1.71
   Ethanol + NAD+ <-> Acetaldehyde + H+ + NADH  (cytosol)
   Genes: WP_075084905.1 or WP_084417193.1